One subsystem of EMBL GEMs Acidovorax radicis N35, a genome-scale metabolic model of Acidovorax radicis N35: 6 reactions and 4 genes.
The model file names no subsystems; reactions are grouped by the subsystem or pathway that their identifiers have in BiGG, VMH, KEGG or MetaCyc, so a group may be only a fragment of its pathway.

1. Acyl Carrier Protein Synthase, EC 3.6.1.-
   CoA + H2O → 2 H+ + Pantetheine 4'-phosphate + Adenosine 3',5'-bisphosphate  (cytosol)
   Genes: WP_035197891.1

2. Hydroxymethylpyrimidine kinase (CTP)
   4-Amino-5-hydroxymethyl-2-methylpyrimidine + CTP → 4-Amino-2-methyl-5-phosphomethylpyrimidine + CDP + H+  (cytosol)
   Genes: WP_010461244.1

3. Hydroxymethylpyrimidine kinase (UTP)
   4-Amino-5-hydroxymethyl-2-methylpyrimidine + UTP → 4-Amino-2-methyl-5-phosphomethylpyrimidine + H+ + UDP  (cytosol)
   Genes: WP_010461244.1

4. Hydroxymethylpyrimidine kinase (GTP)
   4-Amino-5-hydroxymethyl-2-methylpyrimidine + GTP → 4-Amino-2-methyl-5-phosphomethylpyrimidine + GDP + H+  (cytosol)
   Genes: WP_010461244.1

5. 2C-methyl-D-erythritol 2,4 cyclodiphosphate dehydratase
   2-C-methyl-D-erythritol 2,4-cyclodiphosphate + H+ + Ferredoxin (reduced form 4:2) → 1-hydroxy-2-methyl-2-(E)-butenyl 4-diphosphate + H2O + Ferredoxin (oxidized form 4:2)  (cytosol)
   Genes: WP_029414119.1

6. Phosphopantothenate-cysteine ligase, EC 6.3.2.5
   D-4'-Phosphopantothenate + CTP + L-Cysteine → N-((R)-4-Phosphopantothenoyl)-L-cysteine + CDP + H+ + Phosphate  (cytosol)
   Genes: WP_010464006.1

Genes: WP_035197891.1, WP_010461244.1, WP_029414119.1, WP_010464006.1

Subsystem: Vitamins and Cofactor Biosynthesis